One subsystem of AGORA2 Cellulomonas massiliensis MGYG HGUT 01416, a genome-scale metabolic model of Cellulomonas massiliensis MGYG HGUT 01416, version 2.01: 4 reactions and 5 genes.

1. L-arabinitol:NADP oxidoreductase, EC 1.1.1.21
   L-arabinitol + Nicotinamide adenine dinucleotide phosphate ⇌ L-arabinose + proton + Nicotinamide adenine dinucleotide phosphate - reduced  (cytosol)
   Genes: Cellulomonas_massiliensis_MGYG_HGUT_01416__.RAST.CDS.1400 or Cellulomonas_massiliensis_MGYG_HGUT_01416__.RAST.CDS.741

2. L-arabinose isomerase, EC 5.3.1.4
   L-arabinose ⇌ L-Ribulose  (cytosol)
   Genes: Cellulomonas_massiliensis_MGYG_HGUT_01416__.RAST.CDS.52

3. L-ribulose-phosphate 4-epimerase, EC 5.1.3.4
   L-Ribulose 5-phosphate ⇌ D-xylulose 5-phosphate(2-)  (cytosol)
   Genes: Cellulomonas_massiliensis_MGYG_HGUT_01416__.RAST.CDS.53

4. xylose isomerase, EC 5.3.1.5
   aldehydo-D-xylose ⇌ D-xylulose  (cytosol)
   Genes: Cellulomonas_massiliensis_MGYG_HGUT_01416__.RAST.CDS.1197

Subsystem: Pentose and glucuronate interconversions